L-tryptophan degradation via kynurenine pathway in Massilia aurea

Class: Amino-acid degradation. Proteins placed by automatic annotation (unreviewed entries).

Sub-pathway: L-kynurenine from L-tryptophan
Step 1 of 2: tryptophan 2,3-dioxygenase (EC 1.13.11.11). Genes: kynA (NM04_23890, A0A422QEC1), kynA (HD842_002703, A0A7X0CEU1)
  L-tryptophan + O2 = N-formyl-L-kynurenine [RHEA:24536]
